Pyridoxal 5'-phosphate salvage pathway

Organism: Brachypodium distachyon
Source: Plant Reactome R-BDI-1119534; GO: pyridoxal 5'-phosphate salvage (GO:0009443)

Inferred computationally, by protein orthology, from the curated rice pathway; names of forms and residue numbers follow that pathway's proteins.

Parent pathway: Cofactor biosyntheses

Steps, following the curated links (steps without a link are placed after those that make their inputs):

Step 1: ATP+pyridoxamine->ADP+pyridoxamine 5'-phosphate
Equation: ATP + PXA -> PXAP + ADP
Takes place in: cytosol
Catalyst: LOC100842691, pyridoxal kinase activity (EC 2.7.1.35)
Where:
  PXA = pyridoxamine
  PXAP = pyridoxamine 5'-phosphate
Leads to: step 2

Step 2: Pyridoxamine-phosphate oxidase
Equation: PXAP + H2O + O2 -> H2O2 + NH3 + PXLP
Takes place in: cytosol
Catalyst: pyridoxal 5'-phosphate synthase, pyridoxamine phosphate oxidase activity (EC 1.4.3.5)
Where:
  PXLP = pyridoxal 5'-phosphate(2-)
  pyridoxal 5'-phosphate synthase = any of LOC100825452, LOC100827801

Step 3: pyridoxal 5'-phosphate synthase
Equation: PDXP + O2 -> H2O2 + PXLP
Takes place in: cytosol
Catalyst: pyridoxal 5'-phosphate synthase, pyridoxamine phosphate oxidase activity (EC 1.4.3.5)
Where:
  PDXP = pyridoxine 5'-phosphate

Step 4: Pyridoxal kinase
Equation: ATP + PXL -> ADP + PXLP
Takes place in: cytosol
Catalyst: LOC100842691, pyridoxal kinase activity (EC 2.7.1.35)
Where:
  PXL = pyridoxal

Members (3): LOC100825452, LOC100827801, LOC100842691